Valine, leucine and isoleucine degradation in Microbacterium testaceum StLB037
Subsystem of EMBL GEMs Microbacterium testaceum StLB037, a genome-scale metabolic model of Microbacterium testaceum StLB037. It holds 4 reactions and 2 genes.
The model file names no subsystems; reactions are grouped by the subsystem or pathway that their identifiers have in BiGG, VMH, KEGG or MetaCyc, so a group may be only a fragment of its pathway.

reaction | equation | compartment | EC | gene rule | PMID
3-hydroxyacyl-CoA dehydratase (3-hydroxyisobutyryl-CoA) (mitochondria) | H2O + 2-Methylprop-2-enoyl-CoA -> (S)-3-Hydroxyisobutyryl-CoA | cytosol | 4.2.1.17 | - | -
2 Methylprop 2 enoyl CoA  2 Methylbut 2 enoyl CoA | H2O + Trans-2-Methylbut-2-enoyl-CoA <-> (S)-3-Hydroxy-2-methylbutyryl-CoA | cytosol | 4.2.1.17 | WP_013585871.1 | -
3 hydroxyacyl CoA dehydrogenase  2 Methylacetoacetyl CoA | NAD+ + (S)-3-Hydroxy-2-methylbutyryl-CoA <-> H+ + NADH + 2-Methyl-3-acetoacetyl-CoA | cytosol | 1.1.1.35 | - | -
2-Methylacetyl-CoA thiolase | CoA + 2-Methyl-3-acetoacetyl-CoA -> Acetyl-CoA + Propanoyl-CoA | cytosol | 2.3.1.9 | WP_013585019.1 | -